L-histidine degradation into L-glutamate in Micromonospora marina

Class: Amino-acid degradation. Proteins placed by automatic annotation (unreviewed entries).

Sub-pathway: N-formimidoyl-L-glutamate from L-histidine
Step 1 of 3: histidine ammonia-lyase (EC 4.3.1.3). Genes: GA0070215_10976 (A0A1C4Y0L6)
  L-histidine = trans-urocanate + NH4(+) [RHEA:21232]
Step 2 of 3: urocanate hydratase (EC 4.2.1.49). Genes: hutU (GA0070215_10972, A0A1C4XZH4)
  4-imidazolone-5-propanoate = trans-urocanate + H2O [RHEA:13101]
Step 3 of 3: imidazolonepropionase (EC 3.5.2.7). Genes: hutI (GA0070215_10975, A0A1C4Y0J7)
  4-imidazolone-5-propanoate + H2O = N-formimidoyl-L-glutamate [RHEA:23660]
